Histidine Biosynthesis (SMP0644435)

Organism: Serratia marcescens subsp. marcescens Db11
Category: Metabolite Pathway / Metabolic
Propagated by homology from SMP0000830

Summary
Histidine biosynthesis starts with a product of PRPP biosynthesis pathway, phosphoribosyl pyrophosphate which interacts with a hydrogen ion through an ATP phosphoribosyltransferase resulting in an pyrophosphate and a phosphoribosyl-ATP. The phosphoribosyl-ATP interacts with water through a phosphoribosyl-AMP cyclohydrolase / phosphoribosyl-ATP pyrophosphatase resulting in the release of pyrophosphate, hydrogen ion and a phosphoribosyl-AMP. The same enzyme proceeds to interact with phosphoribosyl-AMP and water resulting in a 1-(5'-Phosphoribosyl)-5-amino-4-imidazolecarboxamide. The product is then isomerized by a N-(5'-phospho-L-ribosyl-formimino)-5-amino-1-(5'-phosphoribosyl)-4-imidazolecarboxamide isomerase resulting in a PhosphoribosylformiminoAICAR-phosphate, which reacts with L-glutamine through an imidazole glycerol phosphate synthase resulting in a L-glutamic acid, hydrogen ion, 5-aminoimidazole-4-carboxamide and a D-erythro-imidazole-glycerol-phosphate. D-erythro-imidazole-glycerol-phosphate reacts with a imidazoleglycerol-phosphate dehydratase / histidinol-phosphatase, dehydrating the compound and resulting in a imidazole acetol-phosphate. Next, imidazole acetol-phosphate reacts with L-glutamic acid through a histidinol-phosphate aminotransferase, releasing oxoglutaric acid and L-histidinol-phosphate. The latter compound interacts with water and a imidazoleglycerol-phosphate dehydratase / histidinol-phosphatase resulting in L-histidinol and phosphate. L-histidinol interacts with a NAD-driven histidinol dehydrogenase resulting in a Histidinal. Histidinal in turn reacts with water in a NAD driven histidinal dehydrogenase resulting in L-Histidine. L-Histidine then represses ATP phosphoribosyltransferase, regulation its own biosynthesis.

Proteins
Histidine biosynthesis bifunctional protein hisIE; 1-(5-phosphoribosyl)-5-[(5-phosphoribosylamino)methylideneamino] imidazole-4-carboxamide isomerase; Imidazole glycerol phosphate synthase subunit hisH; Imidazole glycerol phosphate synthase subunit hisF; D,D-heptose 1,7-bisphosphate phosphatase; Aminotransferase; Transcriptional regulator

Genes in the diagram
hisI, gmhB, SMDB11_2755

Compounds and other labels in the diagram
1-(5'-Phosphoribosyl)-5-amino-4-imidazolecarboxamide; 5-Aminoimidazole-4-carboxamide; D-Erythro-imidazole-glycerol-phosphate; Histidinal; Imidazole acetol-phosphate; L-Glutamic acid; L-Glutamine; L-Histidine; L-Histidinol; L-histidinol-phosphate; NAD; NADH; NAD  H+; Oxoglutaric acid; Phosphoribosyl-AMP; Phosphoribosyl-ATP; PhosphoribosylformiminoAICAR-phosphate; Phosphoribosyl pyrophosphate; Protein; transcriptional regulator